NAD biosynthesis in Caldicellulosiruptor saccharolyticus DSM 8903

Genome GCF_000016545.1 (Clostridia); 7 of 9 orthologous groups present.

- NadB, Aspartate oxidase (COG0029; EC 1.4.3.16): CSAC_RS08990 (WP_011917297.1, 536 aa)
- NadA, Quinolinate synthase (COG0379; EC 2.5.1.72): CSAC_RS08985 (WP_011917296.1, 303 aa)
- NadC, Nicotinate-nucleotide pyrophosphorylase (COG0157; EC 2.4.2.19): CSAC_RS08995 (WP_011917298.1, 279 aa)
- PncB, Nicotinate phosphoribosyltransferase (COG1488; EC 6.3.4.21): CSAC_RS13585 (WP_011918168.1, 343 aa)
- NadD, Nicotinate mononucleotide adenylyltransferase (COG1057; EC 2.7.7.18): CSAC_RS09175 (WP_011917334.1, 196 aa)
- NadE, NAD+ synthase (COG0171; EC 6.3.1.5): CSAC_RS00605 (WP_011915737.1, 540 aa)
- PncC, Nicotinamide mononucleotide deamidase (COG1546; EC 3.5.1.42): CSAC_RS10785 (WP_011917653.1, 411 aa)
Not found in this genome: NadR (COG1056), NadR3 (COG3172)
